Asparagine biosynthesis III

Organism: Digitaria exilis
Source: Plant Reactome R-DEX-1119354; GO: L-asparagine biosynthetic process (GO:0070981)

Inferred computationally, by protein orthology, from the curated rice pathway; names of forms and residue numbers follow that pathway's proteins.

Parent pathway: Amino acid biosynthesis

Steps (the source gives no order):

Reaction 1: Formation of L-Asn catalyzed by asparagine synthase
Inputs: L-Gln + L-Asp + ATP + H2O
Outputs: PPi + L-Glu + L-Asn + AMP
Takes place in: cytosol
Catalysed by: Homologues of asparagine synthetase, asparagine synthase (glutamine-hydrolyzing) activity (EC 6.3.5.4)
Where:
  L-Gln = L-glutamine zwitterion
  L-Asp = L-aspartate(1-)
  L-Glu = L-glutamate(1-)
  L-Asn = L-asparagine zwitterion
  Homologues of asparagine synthetase = any of Dexi4B01G0011150, Dexi4A01G0010860
Follows, from another pathway: Aspartate aminotransferase (in Aspartate biosynthesis I)

Reaction 2: Aspartate--ammonia ligase
Inputs: L-Asp + NH3 + ATP
Outputs: PPi + L-Asn + AMP
Takes place in: cytosol
Catalysed by: Homologues of asparagine synthetase, aspartate-ammonia ligase activity (EC 6.3.1.1)

Members (2): Dexi4A01G0010860, Dexi4B01G0011150